Pathway: Vitamin B6 metabolism - Bartonella elizabethae
KEGG pathway bez00750
Organism: Bartonella elizabethae (Prokaryotes > Bacteria > Alphaproteobacteria > Bartonella)
Genes are placed on KEGG's reference pathway by orthology. The organism may not use every step.
Class: Metabolism > Metabolism of cofactors and vitamins

Pyridoxal phosphate biosynthesis, erythrose-4P => pyridoxal-P (module M00124, partly present):
Step 1: D-Erythrose 4-phosphate <=> 4-Phospho-D-erythronate. Reaction R01825. No gene is listed for this step.
Step 2: 4-Phospho-D-erythronate <=> 2-Oxo-3-hydroxy-4-phosphobutanoate. Reaction R04210. No gene is listed for this step.
Step 3: 2-Oxo-3-hydroxy-4-phosphobutanoate <=> O-Phospho-4-hydroxy-L-threonine. O-Phospho-4-hydroxy-L-threonine + 2-Oxoglutarate <=> 2-Oxo-3-hydroxy-4-phosphobutanoate + L-Glutamate (R05085, EC 2.6.1.52). Catalysed by phosphoserine aminotransferase: serC (NCTC12898_00217).
Step 4: O-Phospho-4-hydroxy-L-threonine => 2-Amino-3-oxo-4-phosphonooxybutyrate. O-Phospho-4-hydroxy-L-threonine + NAD+ <=> 2-Amino-3-oxo-4-phosphonooxybutyrate + NADH + H+ (R05681, EC 1.1.1.262). Catalysed by 4-hydroxythreonine-4-phosphate dehydrogenase: pdxA (NCTC12898_00476).
Step 5: 2-Amino-3-oxo-4-phosphonooxybutyrate => 3-Amino-2-oxopropyl phosphate. 2-Amino-3-oxo-4-phosphonooxybutyrate <=> 3-Amino-2-oxopropyl phosphate + CO2 (R07406, EC 1.1.1.262). Catalysed by 4-hydroxythreonine-4-phosphate dehydrogenase: pdxA.
Step 6: 3-Amino-2-oxopropyl phosphate => Pyridoxine phosphate. 3-Amino-2-oxopropyl phosphate + 1-Deoxy-D-xylulose 5-phosphate <=> Pyridoxine phosphate + Orthophosphate + 2 H2O (R05838, EC 2.6.99.2). Catalysed by pyridoxine 5-phosphate synthase: pdxJ (NCTC12898_00995).
Step 7: Pyridoxine phosphate => Pyridoxal phosphate. Pyridoxine phosphate + Oxygen <=> Hydrogen peroxide + Pyridoxal phosphate (R00278, EC 1.4.3.5). Catalysed by pyridoxamine 5'-phosphate oxidase: pdxH (NCTC12898_00281).

Further reactions:
  O-Phospho-4-hydroxy-L-threonine => 4-Hydroxy-L-threonine. O-Phospho-4-hydroxy-L-threonine + H2O <=> 4-Hydroxy-L-threonine + Orthophosphate (R05086, EC 4.2.3.1). Catalysed by threonine synthase: thrC (NCTC12898_00301).
  Pyridoxine <=> Pyridoxal. Pyridoxine + Oxygen <=> Pyridoxal + Hydrogen peroxide (R01711, EC 1.4.3.5). Catalysed by pyridoxamine 5'-phosphate oxidase: pdxH.
  Pyridoxamine phosphate => Pyridoxal phosphate. Pyridoxamine phosphate + H2O + Oxygen <=> Pyridoxal phosphate + Ammonia + Hydrogen peroxide (R00277, EC 1.4.3.5). Catalysed by pyridoxamine 5'-phosphate oxidase: pdxH.
  Pyridoxamine <=> Pyridoxal. Pyridoxamine + H2O + Oxygen <=> Pyridoxal + Ammonia + Hydrogen peroxide (R01710, EC 1.4.3.5). Catalysed by pyridoxamine 5'-phosphate oxidase: pdxH.
